FAD biosynthesis in Calidithermus roseus

Class: Cofactor biosynthesis. Proteins placed by automatic annotation (unreviewed entries).

Sub-pathway: FAD from FMN
Step 1 of 1: FAD synthase (EC 2.7.7.2); riboflavin kinase (EC 2.7.1.26). Genes: ribF (Mrose_00089, A0A399EZ85)
  FMN + ATP + H(+) = FAD + diphosphate [RHEA:17237]
  riboflavin + ATP = FMN + ADP + H(+) [RHEA:14357]
